Organism: Opitutaceae bacterium TAV5, genome GCA_000242935.3 (Verrucomicrobiota); 21 of 21 orthologous groups of one pathway present.

- RpsA, Ribosomal protein S1 (COG0539): OPIT5_17600 (AHF91760.1, 556 aa)
- RpsB, Ribosomal protein S2 (COG0052): OPIT5_07460 (AHF90084.1, 301 aa)
- RpsC, Ribosomal protein S3 (COG0092): OPIT5_02395 (AHF89276.1, 211 aa)
- RpsD, Ribosomal protein S4 or related protein (COG0522): OPIT5_02300 (AHF89258.1, 202 aa)
- RpsE, Ribosomal protein S5 (COG0098): OPIT5_02340 (AHF89265.1, 225 aa)
- RpsF, Ribosomal protein S6 (COG0360): OPIT5_19650 (AHF92124.1, 98 aa)
- RpsG, Ribosomal protein S7 (COG0049): OPIT5_02445 (AHF89286.1, 157 aa)
- RpsH, Ribosomal protein S8 (COG0096): OPIT5_02355 (AHF89268.1, 130 aa)
- RpsI, Ribosomal protein S9 (COG0103): OPIT5_16265 (AHF91549.1, 132 aa)
- RpsJ, Ribosomal protein S10 (COG0051): OPIT5_02435 (AHF89284.1, 102 aa)
- RpsK, Ribosomal protein S11 (COG0100): OPIT5_02305 (AHF89259.1, 194 aa)
- RpsL, Ribosomal protein S12 (COG0048): OPIT5_02450 (AHF89287.1, 126 aa)
- RpsM, Ribosomal protein S13 (COG0099): OPIT5_02310 (AHF89260.1, 125 aa)
- RpsN, Ribosomal protein S14 (COG0199): OPIT5_02360 (AHF89269.1, 101 aa)
- RpsO, Ribosomal protein S15P/S13E (COG0184): OPIT5_01100 (AHF89074.1, 87 aa)
- RpsP, Ribosomal protein S16 (COG0228): OPIT5_17975 (AHF91823.1, 86 aa)
- RpsQ, Ribosomal protein S17 (COG0186): OPIT5_02380 (AHF89273.1, 112 aa)
- RpsR, Ribosomal protein S18 (COG0238): OPIT5_03015 (AHF89390.1, 42 aa)
- RpsS, Ribosomal protein S19 (COG0185): OPIT5_02410 (AHF89279.1, 91 aa)
- RpsT, Ribosomal protein S20 (COG0268): OPIT5_17610 (AHF91761.1, 86 aa)
- RpsU, Ribosomal protein S21 (COG0828): OPIT5_28775 (AHF93592.1, 65 aa)

Pathway or system: Ribosome 30S subunit.
